EMBL GEMs Psychromonas ingrahamii 37: genome-scale metabolic model of Psychromonas ingrahamii 37
Built automatically with CarveMe from the RefSeq genome (Machado et al. 2018, PMID 30192979).

The model has 2054 reactions, 1438 metabolites and 957 genes. Metabolites by compartment: cytosol 881, periplasm 323, extracellular space 234.
The model file names no subsystems; reactions are grouped by the subsystem or pathway that their identifiers have in BiGG, VMH, KEGG or MetaCyc, so a group may be only a fragment of its pathway.

Subsystems (reactions, genes):
- Exchange and demand reactions: 232, 0
- Glycerophospholipid metabolism: 197, 21
- Transport, Outer Membrane Porin: 186, 9
- Transport, Inner Membrane: 172, 105
- Cofactor and Prosthetic Group Biosynthesis: 166, 153
- Nucleotide Salvage Pathway: 117, 69
- Cell Envelope Biosynthesis: 111, 44
- Alternate Carbon Metabolism: 100, 97
- Transport: 70, 99
- Lipopolysaccharide Biosynthesis / Recycling: 57, 28
- Membrane Lipid Metabolism: 56, 19
- Inorganic Ion Transport and Metabolism: 38, 24
- Arginine and proline metabolism: 36, 32
- Transport, extracellular: 31, 27
- Oxidative Phosphorylation: 30, 42
- Murein Recycling: 28, 18
- Transport, Outer Membrane: 23, 10
- Purine and Pyrimidine Biosynthesis: 21, 21
- Glycolysis / Gluconeogenesis: 20, 30
- Valine, leucine, and isoleucine metabolism: 19, 18
- Tyrosine, Tryptophan, and Phenylalanine Metabolism: 19, 20
- Methionine Metabolism: 17, 14
- Histidine metabolism: 14, 14
- Pentose phosphate pathway: 14, 14
- Threonine and Lysine Metabolism: 13, 16
- Reactions with no subsystem: 13, 9
- Citric Acid Cycle: 12, 22
- Cysteine Metabolism: 12, 23
- Murein Biosynthesis: 12, 7
- Pyruvate metabolism: 11, 16
- Nitrogen metabolism: 10, 8
- Glycine and Serine Metabolism: 10, 14
- Folate Metabolism: 9, 9
- Alanine and Aspartate Metabolism: 8, 12
- Carbohydrates and related molecules: 8, 4
- Anaplerotic Reactions: 7, 8
- Aromatic Compounds Degradation, B Ketoadipate pathway: 6, 1
- Vitamins and Cofactor Biosynthesis: 6, 3
- Lysine metabolism: 6, 5
- Amino acids and related molecules: 6, 4
- 4 hydroxyphenylacetate catabolism: 5, 2
- Amino Acid Metabolism: 5, 5
- Glutamate metabolism: 5, 7
- NAD Metabolism: 5, 2
- Tyrosine metabolism: 4, 2
- Methylglyoxal Metabolism: 4, 6
- Fatty Acid Metabolism: 4, 1
- Aromatic Acid Breakdown: 3, 6
- Fatty Acid Degradation: 3, 2
- Butanoate metabolism: 3, 3
- Glycerolipid metabolism: 3, 5
- Sulfur metabolism: 3, 4
- Nucleotides: 3, 3
- Pyrimidine metabolism: 3, 2
- Fatty acid activation: 3, 2
- Central Metabolism: 3, 3
- Glycine, serine, alanine, and threonine metabolism: 3, 3
- Glyoxylate Metabolism: 3, 3
- Propanoate metabolism: 2, 3
- Starch and sucrose metabolism: 2, 4
- Nucleotide Metabolism: 2, 2
- Putative Transporters: 2, 1
- Folate biosynthesis: 2, 2
- Riboflavin metabolism: 2, 2
- Phosphate and sulfur: 2, 1
- Xylan Metabolism: 2, 2
- Biomass and maintenance functions: 2, 3
- Gluconeogenesis: 2, 2
- Respiration: 2, 1
- Benzoate degradation: 1, 2
- Urea cycle and metabolism of amino groups: 1, 2
- Carbohydrate Metabolism: 1, 0
- Pyruvate Met: 1, 1
- IMP Biosynthesis: 1, 1
- Starch metabolism: 1, 1
- Glycine, serine and threonine metabolism: 1, 1
- Alternate Carbon and Nitrogen source, Amines and Polyamines Metabolism: 1, 1
- Other Amino Acid Metabolism: 1, 2
- UTP/CTP de novo Synthesis: 1, 0
- Phenylacetyl-CoA pathway: 1, 3
- Valine, leucine and isoleucine degradation: 1, 0
- Methane metabolism: 1, 2
- Iron uptake and metabolism: 1, 3
- Membrane bioenergetics: 1, 1
- Photosynthesis: 1, 0
- Glyoxylate and dicarboxylate metabolism: 1, 2
- Glycogen Metabolism: 1, 1
- Calvin cycle/Pentose phosphate pathway: 1, 1
- Channel-type facilitator: 1, 5
- Respiratory chain: 1, 1
- Laminarine Metabolism: 1, 1
- Polyprenyl Metabolism: 1, 1
- Inositol Metabolism: 1, 1
- Wood Ljungadhl Pathway: 1, 0
- Energy Metabolism: 1, 1
- Other: 1, 0
- Arabinogalactan biosynthesis: 1, 1
- TCA cycle: 1, 1
- Phenylalanine metabolism: 1, 5
- Vitamin B6 metabolism: 1, 2
- Pyridoxine Metabolism: 1, 1
- ATP-driven transport: 1, 0
- Galactose metabolism: 1, 1
- Raffinose Metabolism: 1, 1
- Alternate Carbon source: 1, 1
- Oxidoreduction of electron transfer metabolites: 1, 1
- SUCC transport: 1, 1
- Cofactor and Prosthetic Group Metabolism: 1, 3
- Thiamine metabolism: 1, 1
- Aminosugar metabolism: 1, 1
- UREA CYCLE: 1, 3
- Transport, ABC system: 1, 5
- Nucleotides and nucleic acids: 1, 0

Biomass reaction Biomass reaction: 0.000215957 10-Formyltetrahydrofolate + 0.497466 L-Alanine + 0.000215957 S-Adenosyl-L-methionine + 0.286451 L-Arginine + 0.233442 L-Asparagine + 0.233442 L-Aspartate + 52.4155 ATP + 0.00504062 Calcium + 0.00504062 Chloride + 0.000557809 Coenzyme A + 9.68419e-05 Co2+ + 0.129292 CTP + 0.000686609 Cu2+ + 0.0886878 L-Cysteine + 0.0253397 DATP + 0.0261638 DCTP + 0.0261638 DGTP + 0.0253397 DTTP + 0.000215957 Flavin adenine dinucleotide oxidized + 0.00650293 Fe2+ + 0.00756142 Fe3+ + 0.254849 L-Glutamine + 0.254849 L-Glutamate + 0.59329 Glycine + 0.208303 GTP + 47.0666 H2O + 0.0917461 L-Histidine + 0.281354 L-Isoleucine + 0.189029 Potassium + 0.436303 L-Leucine + 0.332324 L-Lysine + 0.148832 L-Methionine + 0.00840103 Magnesium + 0.000215957 5,10-Methylenetetrahydrofolate + 0.000669178 Mn2+ + 9.68419e-05 Menaquinol 8 + 0.00177318 Nicotinamide adenine dinucleotide + 0.000432883 Nicotinamide adenine dinucleotide phosphate + 0.179414 L-Phenylalanine + 0.214074 L-Proline + 0.000215957 Pyridoxal 5'-phosphate + 0.000215957 Riboflavin + 0.208977 L-Serine + 0.004201 Sulfate + 0.000215957 5,6,7,8-Tetrahydrofolate + 0.000215957 Thiamine diphosphate + 0.245675 L-Threonine + 0.0550478 L-Tryptophan + 0.133541 L-Tyrosine + 0.0968419 Undecaprenyl-diphospho-N-acetylmuramoyl-(N-acetylglucosamine)-L-ala-D-glu-meso-2,6-diaminopimeloyl-D-ala-D-ala + 0.139553 UTP + 0.409798 L-Valine + 0.000330231 Zinc => 52.2462 ADP + 52.2462 H+ + 52.242 Phosphate + 0.749462 Diphosphate